EMBL GEMs Chondromyces apiculatus DSM 436: Pyrimidine metabolism
Organism: Chondromyces apiculatus DSM 436
5 reactions and 5 genes.
The model file names no subsystems; reactions are grouped by the subsystem or pathway that their identifiers have in BiGG, VMH, KEGG or MetaCyc, so a group may be only a fragment of its pathway.

reaction | equation | compartment | EC | gene rule | PMID
DCMP deaminase | DCMP + H+ + H2O ⇌ DUMP + Ammonium | cytosol | 3.5.4.12 | WP_081865569.1 or WP_081865752.1 | -
Pyrimidine-nucleoside phosphorylase (cytosine) | Cytosine + Alpha-D-Ribose 1-phosphate → Cytidine + Phosphate | cytosol | 2.4.2.2 | WP_044248180.1 | -
ITP:cytidine 5'-phosphotransferase | Cytidine + ITP → CMP + H+ + IDP | cytosol | 2.7.1.48 | WP_044249180.1 | -
Pyruvate kinase(5) | H+ + IDP + Phosphoenolpyruvate → ITP + Pyruvate | cytosol | 2.7.1.40 | WP_044243851.1 | -
Uridine kinase (ITP:Uridine) | ITP + Uridine → H+ + IDP + UMP | cytosol | 2.7.1.48 | WP_044249180.1 | -